Ubiquinone and other terpenoid-quinone biosynthesis in Enterocloster aldenensis
Subsystem of 358742.4 (emmamglass/ProbioticsAndWomensHealth), a genome-scale metabolic model of Enterocloster aldenensis. It holds 16 reactions and 21 genes.
The model file names no subsystems; reactions are grouped by the subsystem or pathway that their identifiers have in BiGG, VMH, KEGG or MetaCyc, so a group may be only a fragment of its pathway.
The model names genes by KEGG entries, such as rev:HUE57_04210. These are probably homologs, not this organism's own genes.

- S-Adenosyl-L-methionine + delta-Tocopherol → S-Adenosyl-homocysteine + beta-Tocopherol + H+ in the cytosol. RXN-2562 (EC 2.1.1.95), encoded by rev:HUE57_04210.
- 2-Octaprenyl-3-methyl-5-hydroxy-6-methoxy-1,4-benzoquinone + S-Adenosyl-L-methionine ⇌ Ubiquinone-8 + S-Adenosyl-homocysteine + 3 H+ in the cytosol. R05614 (EC 2.1.1.64), encoded by wfu:AXE80_12400 or noh:G5V57_24755 or magq:MGMAQ_2048 or pfus:ADJ77_10820 or dsf:UWK_02424.
- 2-Octaprenyl-6-hydroxyphenol + S-Adenosyl-L-methionine ⇌ 2-Octaprenyl-6-methoxyphenol + S-Adenosyl-homocysteine + H+ in the cytosol. S-Adenosyl-L-Methionine:3-(All-Trans-Octaprenyl)Benzene-1,2-Diol 2-O-Methyltransferase (EC 2.1.1.222), encoded by wfu:AXE80_12400 or noh:G5V57_24755 or magq:MGMAQ_2048 or pfus:ADJ77_10820 or dsf:UWK_02424.
- 3-Polyprenylcatechol + S-Adenosyl-L-methionine ⇌ 2-Polyprenyl-6-methoxyphenol + S-Adenosyl-homocysteine + H+ in the cytosol. S-Adenosyl-L-Methionine:3-Polyprenylcatechol 1-O-Methyltransferase; (EC 2.1.1.-, 2.1.1.222), encoded by wfu:AXE80_12400 or noh:G5V57_24755 or magq:MGMAQ_2048 or pfus:ADJ77_10820 or dsf:UWK_02424.
- 2-Polyprenyl-3-methyl-5-hydroxy-6-methoxy-1,4-benzoquinone + S-Adenosyl-L-methionine ⇌ S-Adenosyl-homocysteine + Q in the cytosol. R08781 (EC 2.1.1.114, 2.1.1.64), encoded by wfu:AXE80_12400 or noh:G5V57_24755 or magq:MGMAQ_2048 or pfus:ADJ77_10820 or dsf:UWK_02424.
- 2-Polyprenyl-6-methoxy-1,4-benzoquinone + S-Adenosyl-L-methionine ⇌ 2-Polyprenyl-3-methyl-6-methoxy-1,4-benzoquinone + S-Adenosyl-homocysteine + H+ in the cytosol. R08774 (EC 2.1.1.201), encoded by shy:SHJG_8678.
- 2dmmq7 + S-Adenosyl-L-methionine ⇌ S-Adenosyl-homocysteine + H+ + mql7 in the cytosol. S-Adenosyl-L-Methione:Demethylmenaquinone Methyltransferase (EC 2.1.1.163), encoded by shy:SHJG_8678.
- Demethylmenaquinol + S-Adenosyl-L-methionine ⇌ S-Adenosyl-homocysteine + H+ + Menaquinol in the cytosol. S-adenosyl-L-methione:demethylmenaquinol methyltransferase (EC 2.1.1.163), encoded by shy:SHJG_8678.
- NADH + H+ + mql7 ⇌ NAD + Menaquinol in the cytosol. Nadh:Menaquinone Oxidoreductase (EC 1.6.5.2), encoded by cih:ATE47_03145 or amr:AM1_6144 or bbp:BBPR_1114 or pek:FFJ24_024330 or mtp:Mthe_1261 or chry:CEY12_10050 or dat:HRM2_16600.
- gamma-Tocopherol + S-Adenosyl-L-methionine → Vitamin E + S-Adenosyl-homocysteine + H+ in the cytosol. S-adenosyl-L-methionine:gamma-tocopherol 5-O-methyltransferase (EC 2.1.1.95), encoded by rev:HUE57_04210.
- L-Tyrosine + 2-Oxoglutarate ⇌ p-hydroxyphenylpyruvate + L-Glutamate in the cytosol. Tyrosine Transaminase (EC 2.6.1.1, 2.6.1.5, 2.6.1.57), encoded by mdv:C5Q96_00430 or cbol:CGC65_12180 or cbol:CGC65_12185.
- 1,4-Dihydroxy-2-naphthoyl-CoA + H2O → 1-4-Dihydroxy-2-naphthoate + CoA + H+ in the cytosol. 1,4-dihydroxy-2-naphthoyl-CoA hydrolase (EC 3.1.2.28), encoded by thec:FFX45_05485.
- 2-Polyprenylphenol + CO2 ⇌ 4-Hydroxy-3-polyprenylbenzoate + H+ in the cytosol. 4-hydroxy-3-polyprenylbenzoate carboxy-lyase (EC 4.1.1.-), encoded by kpn:KPN_01161 or lacy:A4V08_07365.
- Isochorismate + 2-Oxoglutarate + H+ → 2-Succinyl-5-enolpyruvyl-6-hydroxy-3-cyclohexene-1-carboxylate + CO2 in the cytosol. Sephchc Synthase (EC 2.2.1.9), encoded by tpi:TREPR_2540.
- 2-Octaprenyl-6-methoxy-1,4-benzoquinone + S-Adenosyl-L-methionine → 2-Octaprenyl-3-methyl-6-methoxy-1,4-benzoquinone + S-Adenosyl-homocysteine + H+ in the cytosol. rxn03397_c (EC 2.1.1.201), encoded by shy:SHJG_8678.
- Demethylphylloquinone + S-Adenosyl-L-methionine → Vitamin K1 + S-Adenosyl-homocysteine + H+ in the cytosol. rxn04674 (EC 2.1.1.163), encoded by shy:SHJG_8678.

Genes: rev:HUE57_04210, mdv:C5Q96_00430, cbol:CGC65_12180, cbol:CGC65_12185, cih:ATE47_03145, amr:AM1_6144, bbp:BBPR_1114, pek:FFJ24_024330, mtp:Mthe_1261, chry:CEY12_10050, dat:HRM2_16600, wfu:AXE80_12400, noh:G5V57_24755, magq:MGMAQ_2048, pfus:ADJ77_10820, dsf:UWK_02424, thec:FFX45_05485, kpn:KPN_01161, lacy:A4V08_07365, tpi:TREPR_2540, shy:SHJG_8678